L-threonine degradation via oxydo-reductase pathway in Vibrio inusitatus NBRC 102082

Class: Amino-acid degradation. Proteins placed by automatic annotation (unreviewed entries).

Sub-pathway: glycine from L-threonine
Step 1 of 2: L-threonine 3-dehydrogenase (EC 1.1.1.103). Genes: tdh (VIN01S_16150, A0A4Y3HV02)
  L-threonine + NAD(+) = (2S)-2-amino-3-oxobutanoate + NADH + H(+) [RHEA:13161]
Step 2 of 2: glycine C-acetyltransferase (EC 2.3.1.29). Genes: kbl (VIN01S_16140, A0A4Y3HVR1)
  glycine + acetyl-CoA = (2S)-2-amino-3-oxobutanoate + CoA [RHEA:20736]
